N-acetylmuramate degradation in Vibrio ziniensis

Class: Amino-sugar metabolism. Proteins placed by automatic annotation (unreviewed entries).

Member: N-acetylmuramic acid 6-phosphate etherase (EC 4.2.1.126). Genes: murQ (G5S32_17310, A0A6G7CNU0)
  N-acetyl-D-muramate 6-phosphate + H2O = N-acetyl-D-glucosamine 6-phosphate + (R)-lactate [RHEA:26410]
